Organism: Cyanobium usitatum str. Tous. Proteins placed by automatic annotation (unreviewed entries).

Sub-pathway: heme O from protoheme
Step 1 of 1: heme o synthase (EC 2.5.1.141). Genes: ctaB (C7K55_00445, A0A2P7N1C1)
  heme b + (2E,6E)-farnesyl diphosphate + H2O = Fe(II)-heme o + diphosphate [RHEA:28070]

Pathway: heme O biosynthesis (porphyrin-containing compound metabolism) in Cyanobium usitatum str. Tous.
